A KEGG organism pathway
Organism: Thermofilum pendens (Prokaryotes > Archaea > Thermoproteota > Thermofilum)
Projected from a reference pathway through KEGG orthologs, so not all of it need apply to this organism.

[Reactions]
* (R)-Pantoate => (R)-4-Phosphopantoate. ATP + (R)-Pantoate <=> ADP + (R)-4-Phosphopantoate (R09378, EC 2.7.1.169). Catalysed by pantoate kinase: Tpen_1051.
* Pantetheine 4'-phosphate <=> Dephospho-CoA. ATP + Pantetheine 4'-phosphate <=> Diphosphate + Dephospho-CoA (R03035, EC 2.7.7.3). Catalysed by pantetheine-phosphate adenylyltransferase: Tpen_0410.
* Dephospho-CoA => CoA. GTP + Dephospho-CoA <=> GDP + CoA (R12608, EC 2.7.1.237). Catalysed by GTP-dependent dephospho-CoA kinase: Tpen_0578.

This pathway is Pantothenate and CoA biosynthesis - Thermofilum pendens.
KEGG pathway tpe00770
Class: Metabolism > Metabolism of cofactors and vitamins
